Organism: Solanum lycopersicum

Receptors in cell-cell communication lists:
- K4C709: listed by PlantPhoneDB; from orthologs
- K4C9L4: listed by PlantPhoneDB; from orthologs
- K4CMZ4: listed by PlantPhoneDB; from orthologs
- K4CPG5: listed by PlantPhoneDB; from orthologs
- K4CQJ6: listed by PlantPhoneDB; from orthologs
- K4D3J1: listed by PlantPhoneDB; from orthologs
- K4D5E1: listed by PlantPhoneDB; from orthologs
- K4DFH6: listed by PlantPhoneDB; from orthologs
- LOC101251805: listed by PlantPhoneDB; from orthologs
- LOC101262795: listed by PlantPhoneDB; from orthologs
- SlMMP1: listed by PlantPhoneDB; from orthologs
- SlMMP2: listed by PlantPhoneDB; from orthologs

Ligand: K4BV31